Organism: Kosakonia oryziphila. Proteins placed by automatic annotation (unreviewed entries).

Sub-pathway: N-formimidoyl-L-glutamate from L-histidine
Step 1 of 3: histidine ammonia-lyase (EC 4.3.1.3). Genes: hutH (GA0061070_102625, A0A1C4ERX1)
  L-histidine = trans-urocanate + NH4(+) [RHEA:21232]
Step 2 of 3: urocanate hydratase (EC 4.2.1.49). Genes: hutU (GA0061070_102815, A0A1C4EXN8)
  4-imidazolone-5-propanoate = trans-urocanate + H2O [RHEA:13101]
Step 3 of 3: imidazolonepropionase (EC 3.5.2.7). Genes: hutI (GA0061070_102814, A0A1C4EXM8)
  4-imidazolone-5-propanoate + H2O = N-formimidoyl-L-glutamate [RHEA:23660]

Pathway: L-histidine degradation into L-glutamate (amino-acid degradation) in Kosakonia oryziphila.
